Pathway: beta-Lactam resistance - Thermoleptolyngbya oregonensis
KEGG pathway tog01501
Organism: Thermoleptolyngbya oregonensis (Prokaryotes > Bacteria > Cyanobacteriota > Thermoleptolyngbya)
Derived from the reference map by orthology, which does not show that the pathway is active here.
Class: Human Diseases > Drug resistance: antimicrobial

Interactions and regulation (reference wiring, genes placed by orthology):
  HNI00_04585 [penP] inhibits beta-Lactam antibiotics.
  beta-Lactam antibiotics inhibits HNI00_18385 [mrcA], mrdA, HNI00_13315 [ftsI] and the complex of HNI00_15360 [acrB]/HNI00_21620 [acrB] + HNI00_15365 [acrA]/HNI00_21615 [acrA].

Genes:
  HNI00_04585: serine hydrolase [K17836; EC 3.5.2.6]
  HNI00_15365: efflux RND transporter periplasmic adaptor subunit [K03585]
  HNI00_21615: efflux RND transporter periplasmic adaptor subunit [K03585]
  HNI00_15360: efflux RND transporter permease subunit [K18138]
  HNI00_21620: MMPL family transporter [K18138]
  HNI00_18385: PBP1A family penicillin-binding protein [K05366; EC 2.4.99.28, 3.4.16.4]
  mrdA (HNI00_08505): penicillin-binding protein 2 [K05515; EC 3.4.16.4]
  mrdA (HNI00_10010): penicillin-binding protein 2 [K05515; EC 3.4.16.4]
  HNI00_13315: penicillin-binding protein 2 [K03587; EC 3.4.16.4]
